Organism: Manihot esculenta
Source: MapMan bin assignment (MapMan store resource 540)

Genes assigned to this bin (6):
LOC110614929, LOC110618737, LOC110624506, LOC110625129, LOC110627881, LOC110630375

MapMan bin: Lipid metabolism > fatty acid metabolism > endoplasmic reticulum-localized fatty acid elongase (FAE) system > fatty acid elongation complex > condensing enzyme activities > condensing enzyme (ELO)
Identifier: 5.1.6.1.1.2
Parent bin: Lipid metabolism > fatty acid metabolism > endoplasmic reticulum-localized fatty acid elongase (FAE) system > fatty acid elongation complex > condensing enzyme activities
